Sphingolipid metabolism in Gorilla gorilla gorilla
Subsystem of Path2Models BMID000000142517, a genome-scale metabolic model of Gorilla gorilla gorilla. It holds 31 reactions and 43 genes.
The model assigns no subsystems; reactions are grouped by the KEGG pathway of their KEGG reaction, so a group may be only a fragment of its pathway. Arrows are two-way because the pipeline did not curate directions.

reaction | equation | compartment | EC | gene rule | PMID
MNXR16694_i: N-acylsphingosine amidohydrolase | H2O + N-acyl-sphinganine <=> sphinganine + fatty acid anion | intracellular | 3.5.1.23 | ACER3 or LOC101146782 or ASAH1 | -
MNXR16699_i: Phytoceramide amidohydrolase | H2O + N-acyl-4-hydroxysphinganine <=> fatty acid anion + 4-hydroxysphinganine | intracellular | 3.5.1.23 | LOC101146782 or ASAH1 | -
MNXR5595_i: N-Acylsphingosine amidohydrolase | N-acylsphingosine + H2O <=> sphingosine(1+) + fatty acid anion | intracellular | 3.5.1.23 | ACER1 or ACER2 or LOC101146782 or ASAH1 | -
MNXR7790_i: acyl-CoA:sphingosine N-acyltransferase | H(+) + N-acylsphingosine + CoA <=> sphingosine(1+) + acyl-CoA | intracellular | 2.3.1.24 | CERS6 or CERS3 or 101131101 or CERS5 or CERS2 | -
MNXR60169_i: acyl-CoA:sphingosine N-acyltransferase | H(+) + CoA + N-acyl-sphinganine <=> sphinganine + acyl-CoA | intracellular | 2.3.1.24 | CERS6 or CERS3 or 101131101 or CERS5 or CERS2 | -
MNXR16698_i: acyl-CoA: phytosphingosine N-acyltransferase | CoA + N-acyl-4-hydroxysphinganine <=> acyl-CoA + 4-hydroxysphinganine | intracellular | 2.3.1.24 | LOC101146782 or ASAH1 | -
MNXR4777_i: 3-sn-phosphatidate phosphohydrolase | H2O + (2S,3R)-2-azaniumyl-3-hydroxyoctadecyl phosphate <=> sphinganine + phosphate | intracellular | 3.1.3.-, 3.1.3.4 | SGPP1 or SGPP2 or PLPP2 or PLPP3 or PLPP1 | -
MNXR132_i: Sphinganine:NADP+ 3-oxidoreductase | H(+) + 3-dehydro-D-sphinganine + NADPH <=> sphinganine + NADP(+) | intracellular | 1.1.1.102 | KDSR | -
MNXR4854_i: ATP:sphinganine 1-phosphotransferase | H(+) + (2S,3R)-2-azaniumyl-3-hydroxyoctadecyl phosphate + ADP <=> ATP + sphinganine | intracellular | 2.7.1.91 | SPHK1 or 101130021 | -
MNXR4779_i: 3-sn-phosphatidate phosphohydrolase | H2O + sphingosine 1-phosphate <=> sphingosine(1+) + phosphate | intracellular | 3.1.3.-, 3.1.3.4 | PLPP2 or PLPP3 or PLPP1 | -
MNXR4882_i: ATP:sphingosine 1-phosphotransferase | H(+) + sphingosine 1-phosphate + ADP <=> sphingosine(1+) + ATP | intracellular | 2.7.1.91 | SPHK1 or 101130021 | -
MNXR60170_i: R06519 | AH2 + dioxygen + N-acyl-sphinganine <=> N-acylsphingosine + 2 H2O + an oxidized electron acceptor | intracellular | 1.14.-.- | DEGS2 or DEGS1 | -
MNXR25174_i: Sphingomyelin cholinephosphohydrolase | H2O + N-acyl-sphingosylphosphocholine <=> H(+) + N-acylsphingosine + choline phosphate | intracellular | 3.1.4.12, 3.1.4.3 | SMPD2 or ENPP7 or SMPD1 or SGMS2 or SGMS1 | -
MNXR57087_i: ATP:ceramide 1-phosphotransferase | H(+) + ADP + ceramide phosphate <=> N-acylsphingosine + ATP | intracellular | 2.7.1.138 | CERK | -
MNXR60171_i: 3-sn-phosphatidate phosphohydrolase | H2O + ceramide phosphate <=> N-acylsphingosine + phosphate | intracellular | 3.1.3.-, 3.1.3.4 | PLPP2 or PLPP3 or PLPP1 | -
MNXR59260_i: UDP-galactose:N-acylsphingosine D-galactosyltransferase | H(+) + UDP + D-galactosyl-N-acylsphingosine <=> N-acylsphingosine + UDP-alpha-D-galactose | intracellular | 2.4.1.47 | UGT8 or GALC | -
MNXR14480_i: D-Glucosyl-N-acylsphingosine glucohydrolase | H2O + beta-D-glucosyl-(1<->1)-ceramide <=> N-acylsphingosine + D-glucopyranose | intracellular | 3.2.1.45, 3.2.1.62 | LOC101127437 or UGCG | -
MNXR56950_i: UDP-glucose:N-acylsphingosine D-glucosyltransferase | H(+) + UDP + beta-D-glucosyl-(1<->1)-ceramide <=> N-acylsphingosine + UDP-D-glucose(2-) | intracellular | 2.4.1.80 | UGCG or LOC101127437 | -
MNXR35874_i: D-galactosyl-N-acylsphingosine galactohydrolase | H2O + D-galactosyl-N-acylsphingosine <=> N-acylsphingosine + D-galactopyranose | intracellular | 3.2.1.46, 3.2.1.62 | GALC or UGT8 | -
MNXR26421_i: ceramide:phosphatidylcholine cholinephosphotransferase | N-acylsphingosine + a 1,2-diacyl-sn-glycero-3-phosphocholine <=> N-acyl-sphingosylphosphocholine + 1,2-diacyl-sn-glycerol | intracellular | 2.7.8.27, 2.7.8.3 | SGMS2 or SGMS1 or SMPD2 or ENPP7 or SMPD1 | -
MNXR26372_i: CDP-choline:N-acylsphingosine cholinephosphotransferase | H(+) + CMP + N-acyl-sphingosylphosphocholine <=> N-acylsphingosine + CDP-choline(1-) | intracellular | 2.7.8.3 | SMPD2 or SGMS2 or SGMS1 or ENPP7 or SMPD1 | -
MNXR54757_i: Digalactosylceramide galactohydrolase | H2O + lactosyl-N-acylsphingosine <=> D-galactosyl-N-acylsphingosine + D-galactopyranose | intracellular | 3.2.1.22 | GLA | -
MNXR15526_i: 3'-Phosphoadenylylsulfate:galactosylceramide 3'-sulfotransferase | galactosylceramide sulfate + adenosine 3',5'-bisphosphate <=> 3'-phosphoadenosine-5'-phosphosulfate + D-galactosyl-N-acylsphingosine | intracellular | 2.8.2.11 | GAL3ST1 | -
MNXR15527_i: Acylneuraminyl hydrolase | H2O + GM4 <=> H(+) + N-acetylneuraminate + D-galactosyl-N-acylsphingosine | intracellular | 3.2.1.18 | NEU1 or NEU2 or NEU4 or NEU3 | -
MNXR6417_i: Sulfatide sulfohydrolase | 2 H(+) + D-galactosyl-N-acylsphingosine + sulfate <=> galactosylceramide sulfate + H2O | intracellular | 3.1.6.1, 3.1.6.8 | ARSA | -
MNXR54056_i: 3'-Phosphoadenylylsulfate:digalactosylceramide 3'-sulfotransferase | lactosyl-N-acylsphingosine + 3'-phosphoadenosine-5'-phosphosulfate <=> adenosine 3',5'-bisphosphate + Digalactosylceramidesulfate | intracellular | 2.8.2.11 | GAL3ST1 | -
MNXR59478_i: R06099 | H2O + lactosyl-N-acylsphingosine <=> beta-D-glucosyl-(1<->1)-ceramide + D-galactopyranose | intracellular | 3.2.1.23 | GLB1 or B4GALT6 | -
MNXR57570_i: UDP-galactose:beta-D-glucosyl-(1<->1)-ceramide beta-1,4-galactosyltransferase | H(+) + UDP + lactosyl-N-acylsphingosine <=> beta-D-glucosyl-(1<->1)-ceramide + UDP-alpha-D-galactose | intracellular | 2.4.1.274, 2.4.1.275 | B4GALT6 or GLB1 | -
MNXR4817_i: Palmitoyl-CoA:L-serine C-palmitoyltransferase (decarboxylating) | H(+) + L-serine + palmitoyl-CoA <=> CoA + CO(2) + 3-dehydro-D-sphinganine | intracellular | 2.3.1.50 | SPTLC3 or SPTLC1 or SPTLC2 | -
MNXR4829_i: Sphinganine-1-phosphate pamlmitaldehyde-lyase | (2S,3R)-2-azaniumyl-3-hydroxyoctadecyl phosphate <=> phosphoethanolamine + hexadecanal | intracellular | 4.1.2.27 | SGPL1 | -
MNXR16692_i: sphingosine-1-phosphate palmitaldehyde-lyase (phosphoethanolamine-forming) | trans-hexadec-2-enal + phosphoethanolamine <=> sphingosine 1-phosphate | intracellular | 4.1.2.-, 4.1.2.27 | SGPL1 | -